L-valine degradation in Mycobacterium vicinigordonae

Class: Amino-acid degradation. Proteins placed by automatic annotation (unreviewed entries).

Member: 3-hydroxyisobutyrate dehydrogenase (EC 1.1.1.31). Genes: mmsB (H0P51_05370, A0A7D6E6J6)
  3-hydroxy-2-methylpropanoate + NAD(+) = 2-methyl-3-oxopropanoate + NADH + H(+) [RHEA:17681]
